Pathway: Carotenoid biosynthesis - Thermus sp. CCB_US3_UF1
KEGG pathway thc00906
Organism: Thermus sp. CCB_US3_UF1 (Prokaryotes > Bacteria > Deinococcota > Thermus)
Projected from a reference pathway through KEGG orthologs, so not all of it need apply to this organism.
Class: Metabolism > Metabolism of terpenoids and polyketides

[Lycopene biosynthesis, geranylgeranyl-PP => lycopene (module M00097, complete in this genome)]
Step 1: Geranylgeranyl diphosphate => Prephytoene diphosphate. 2 Geranylgeranyl diphosphate <=> Diphosphate + Prephytoene diphosphate (R02065, EC 2.5.1.32). Catalysed by 15-cis-phytoene synthase: TCCBUS3UF1_10160.
Step 2: Prephytoene diphosphate => 15-cis-Phytoene. Prephytoene diphosphate <=> Diphosphate + 15-cis-Phytoene (R04218, EC 2.5.1.32). Catalysed by 15-cis-phytoene synthase: TCCBUS3UF1_10160.
Step 3: 15-cis-Phytoene => 15,9'-dicis-Phytofluene. Reaction R09653. No gene is listed for this step.
Step 4: 15,9'-dicis-Phytofluene => 9,15,9'-tricis-zeta-Carotene. Reaction R09654. No gene is listed for this step.
Step 5: 9,15,9'-tricis-zeta-Carotene => 9,9'-dicis-zeta-Carotene. Reaction R09655. No gene is listed for this step.
Step 6: 9,9'-dicis-zeta-Carotene => 7,9,9'-tricis-Neurosporene. Reaction R09656. No gene is listed for this step.
Step 7: 7,9,9'-tricis-Neurosporene => 7,9,7',9'-tetracis-Lycopene. Reaction R09658. No gene is listed for this step.
Step 8: 7,9,7',9'-tetracis-Lycopene => Lycopene. Reaction R07512. No gene is listed for this step.
Step 9: From the product of step 2: 15-cis-Phytoene => all-trans-Phytofluene. 15-cis-Phytoene + Acceptor <=> all-trans-Phytofluene + Reduced acceptor (R09692, EC 1.3.99.28, 1.3.99.29, 1.3.99.31). Catalysed by phytoene desaturase: TCCBUS3UF1_10090.
Step 10: all-trans-Phytofluene => all-trans-zeta-Carotene. all-trans-Phytofluene + Acceptor <=> all-trans-zeta-Carotene + Reduced acceptor (R04787, EC 1.3.99.28, 1.3.99.29, 1.3.99.31). Catalysed by phytoene desaturase: TCCBUS3UF1_10090.
Step 11: all-trans-zeta-Carotene => all-trans-Neurosporene. all-trans-zeta-Carotene + Reduced acceptor + Oxygen <=> all-trans-Neurosporene + 2 H2O + Acceptor (R04798, EC 1.3.99.26, 1.3.99.28, 1.3.99.31). Catalysed by phytoene desaturase: TCCBUS3UF1_10090.
Step 12: all-trans-Neurosporene => Lycopene. all-trans-Neurosporene + Reduced acceptor + Oxygen <=> Lycopene + Acceptor + 2 H2O (R04800, EC 1.3.99.26, 1.3.99.31). Catalysed by phytoene desaturase: TCCBUS3UF1_10090.

[Zeaxanthin biosynthesis, lycopene => beta-carotene => zeaxanthin (module M01045, complete in this genome)]
Step 1: Lycopene <=> gamma-Carotene (R05341, EC 5.5.1.19). Catalysed by lycopene beta-cyclase: TCCBUS3UF1_10120.
Step 2: gamma-Carotene <=> beta-Carotene (R03824, EC 5.5.1.19). Catalysed by lycopene beta-cyclase: TCCBUS3UF1_10120.
Step 3: beta-Carotene => beta-Cryptoxanthin. beta-Carotene + 2 Reduced ferredoxin + H+ + Oxygen <=> beta-Cryptoxanthin + 2 Oxidized ferredoxin + H2O (R07558, EC 1.14.15.24). Catalysed by beta-carotene 3-hydroxylase: TCCBUS3UF1_10140.
Step 4: beta-Cryptoxanthin => Zeaxanthin. beta-Cryptoxanthin + 2 Reduced ferredoxin + H+ + Oxygen <=> Zeaxanthin + 2 Oxidized ferredoxin + H2O (R07559, EC 1.14.15.24). Catalysed by beta-carotene 3-hydroxylase: TCCBUS3UF1_10140.

[Further reactions]
* Prephytoene diphosphate => 15-cis-Phytoene. Prephytoene diphosphate <=> all-trans-Phytoene + Diphosphate (R07270, EC 2.5.1.32). Catalysed by 15-cis-phytoene synthase: TCCBUS3UF1_10160.

[Modules complete in this genome]
* Lycopene biosynthesis, geranylgeranyl-PP => lycopene (M00097)
* Zeaxanthin biosynthesis, lycopene => beta-carotene => zeaxanthin (M01045)
